GMP biosynthesis in Trichophyton equinum CBS 127.97

Class: Purine metabolism. Proteins placed by automatic annotation (unreviewed entries).

Sub-pathway: GMP from XMP (L-Gln route)
Step 1 of 1: GMP synthase (glutamine-hydrolyzing) (EC 6.3.5.2). Genes: TEQG_06634 (F2Q0I2)
  XMP + L-glutamine + ATP + H2O = GMP + L-glutamate + AMP + diphosphate + 2 H(+) [RHEA:11680]
